# Phenylalanine metabolism - Paenibacillus xylanexedens
KEGG pathway pxl00360
Organism: Paenibacillus xylanexedens (Prokaryotes > Bacteria > Bacilli > Paenibacillus)
Projected from a reference pathway through KEGG orthologs, so not all of it need apply to this organism.
Class: Metabolism > Amino acid metabolism

Reactions:
- 4-Hydroxy-2-oxopentanoate => Acetaldehyde. Acetaldehyde + Pyruvate <=> 4-Hydroxy-2-oxopentanoate (R00750, EC 4.1.3.39). Catalysed by 4-hydroxy 2-oxovalerate aldolase: BS614_12745.
- (3S)-3-Hydroxyadipyl-CoA => 3-Oxoadipyl-CoA. (3S)-3-Hydroxyadipyl-CoA + NAD+ <=> 3-Oxoadipyl-CoA + NADH + H+ (R06941, EC 1.1.1.157). Catalysed by 3-hydroxybutyryl-CoA dehydrogenase: BS614_22325, BS614_25235, BS614_26230.
- Phenylpyruvate <=> L-Phenylalanine. L-Phenylalanine + 2-Oxoglutarate <=> Phenylpyruvate + L-Glutamate (R00694, EC 2.6.1.9). Catalysed by histidinol-phosphate aminotransferase: BS614_22495.
- 2-Phenylacetamide => Phenylacetic acid. 2-Phenylacetamide + H2O <=> Phenylacetic acid + Ammonia (R02540, EC 3.5.1.4). Catalysed by amidase: BS614_07245, BS614_20985.
